A KEGG organism pathway
Organism: Bradyrhizobium genosp. P (Prokaryotes > Bacteria > Alphaproteobacteria > Bradyrhizobium)
Derived from the reference map by orthology, which does not show that the pathway is active here.

[Reaction sequence 1 (genes listed for only part of it)]
(1) UDP-N-acetyl-alpha-D-glucosamine => UDP-3-O-(3-hydroxytetradecanoyl)-N-acetylglucosamine. (3R)-3-Hydroxytetradecanoyl-[acyl-carrier protein] + UDP-N-acetyl-alpha-D-glucosamine <=> Acyl-carrier protein + UDP-3-O-(3-hydroxytetradecanoyl)-N-acetylglucosamine (R04567, EC 2.3.1.129). Catalysed by UDP-N-acetylglucosamine acyltransferase: lpxA (ACP2YO_23140).
(2) UDP-3-O-(3-hydroxytetradecanoyl)-N-acetylglucosamine => UDP-3-O-(3-hydroxytetradecanoyl)-D-glucosamine. UDP-3-O-(3-hydroxytetradecanoyl)-N-acetylglucosamine + H2O <=> UDP-3-O-(3-hydroxytetradecanoyl)-D-glucosamine + Acetate (R04587, EC 3.5.1.108). Catalysed by UDP-3-O-[3-hydroxymyristoyl] N-acetylglucosamine deacetylase: lpxC (ACP2YO_38045).
(3) UDP-3-O-(3-hydroxytetradecanoyl)-D-glucosamine => UDP-2,3-bis(3-hydroxytetradecanoyl)glucosamine. UDP-3-O-(3-hydroxytetradecanoyl)-D-glucosamine + (3R)-3-Hydroxytetradecanoyl-[acyl-carrier protein] <=> UDP-2,3-bis(3-hydroxytetradecanoyl)glucosamine + Acyl-carrier protein (R04550, EC 2.3.1.191). Catalysed by UDP-3-O-[3-hydroxymyristoyl] glucosamine N-acyltransferase: lpxD (ACP2YO_23130).
(4) UDP-2,3-bis(3-hydroxytetradecanoyl)glucosamine => Lipid X. UDP-2,3-bis(3-hydroxytetradecanoyl)glucosamine + H2O <=> UMP + Lipid X (R04549, EC 3.6.1.54). Catalysed by UDP-2,3-diacylglucosamine hydrolase: ACP2YO_23145.
(5) UDP-2,3-bis(3-hydroxytetradecanoyl)glucosamine + Lipid X => Lipid A disaccharide. UDP-2,3-bis(3-hydroxytetradecanoyl)glucosamine + Lipid X <=> UDP + Lipid A disaccharide (R04606, EC 2.4.1.182). Catalysed by lipid-A-disaccharide synthase: lpxB (ACP2YO_23150).
(6) Lipid A disaccharide => 2,3,2'3'-Tetrakis(3-hydroxytetradecanoyl)-D-glucosaminyl-1,6-beta-D-glucosamine 1,4'-bisphosphate. ATP + Lipid A disaccharide <=> ADP + 2,3,2'3'-Tetrakis(3-hydroxytetradecanoyl)-D-glucosaminyl-1,6-beta-D-glucosamine 1,4'-bisphosphate (R04657, EC 2.7.1.130). Catalysed by tetraacyldisaccharide 4'-kinase: lpxK (ACP2YO_40575).
(7) 2,3,2'3'-Tetrakis(3-hydroxytetradecanoyl)-D-glucosaminyl-1,6-beta-D-glucosamine 1,4'-bisphosphate => 3-Deoxy-D-manno-octulosonyl-lipid IV(A). 2,3,2'3'-Tetrakis(3-hydroxytetradecanoyl)-D-glucosaminyl-1,6-beta-D-glucosamine 1,4'-bisphosphate + CMP-3-deoxy-D-manno-octulosonate <=> 3-Deoxy-D-manno-octulosonyl-lipid IV(A) + CMP (R04658, EC 2.4.99.12). Catalysed by 3-deoxy-D-manno-octulosonic-acid transferase: ACP2YO_40580.
(8) 3-Deoxy-D-manno-octulosonyl-lipid IV(A) => KDO2-lipid IVA. 3-Deoxy-D-manno-octulosonyl-lipid IV(A) + CMP-3-deoxy-D-manno-octulosonate <=> KDO2-lipid IVA + CMP (R05074, EC 2.4.99.13). Catalysed by 3-deoxy-D-manno-octulosonic-acid transferase: ACP2YO_40580.
(9) KDO2-lipid IVA => Lauroyl-KDO2-lipid IV(A). Dodecanoyl-[acyl-carrier protein] + KDO2-lipid IVA <=> Lauroyl-KDO2-lipid IV(A) + Acyl-carrier protein (R05146, EC 2.3.1.241). Catalysed by Kdo2-lipid IVA lauroyltransferase/acyltransferase: ACP2YO_28100.
(10) Lauroyl-KDO2-lipid IV(A) => KDO2-lipid A. Reaction R05075. No gene is listed for this step.

[Further reactions]
  Octadecanoyl-[acyl-carrier protein] + H. pylori KDO2-lipid IVA <=> Stearoyl-KDO2-lipid IVA + Acyl-carrier protein (R12193, EC 2.3.1.-). Catalysed by Kdo2-lipid IVA lauroyltransferase/acyltransferase: ACP2YO_28100.
  3-Deoxy-D-manno-octulosonyl-lipid IV(A) + CMP-3-deoxy-D-manno-octulosonate <=> Di[3-deoxy-D-manno-octulosonyl]-lipid IV(A) + CMP (R06285, EC 2.4.99.13). Catalysed by 3-deoxy-D-manno-octulosonic-acid transferase: ACP2YO_40580.

[Other genes on the map]
  waaF (ACP2YO_16435): (GenBank) lipopolysaccharide heptosyltransferase II [K02843; EC 2.4.99.24]
  ACP2YO_16450: O-antigen ligase family protein [K02847; EC 2.4.99.26]

The pathway described above: Lipopolysaccharide biosynthesis - Bradyrhizobium genosp. P
KEGG pathway bgep00540
Class: Metabolism > Glycan biosynthesis and metabolism
